Pathway: Valine, leucine and isoleucine biosynthesis - Xenorhabdus taiwanensis
KEGG pathway xta00290
Organism: Xenorhabdus taiwanensis (Prokaryotes > Bacteria > Enterobacteria > Xenorhabdus)
The steps and any description are KEGG's general ones. This genome's genes are matched to them by orthology.
Only part of this genome's gene assignments is listed here.
Class: Metabolism > Amino acid metabolism

[Isoleucine biosynthesis, threonine => 2-oxobutanoate => isoleucine (module M00570, complete in this genome)]
(1) L-Threonine => 2-Oxobutanoate. L-Threonine <=> 2-Oxobutanoate + Ammonia (R00996, EC 4.3.1.19). Catalysed by threonine dehydratase: ilvA (TCT1_34230).
(2) 2-Oxobutanoate => (S)-2-Aceto-2-hydroxybutanoate. Pyruvate + 2-Oxobutanoate <=> (S)-2-Aceto-2-hydroxybutanoate + CO2 (R08648, EC 2.2.1.6). Catalysed by acetolactate synthase I/III small subunit: ilvN (TCT1_28720).
(3) (S)-2-Aceto-2-hydroxybutanoate <=> (R)-3-Hydroxy-3-methyl-2-oxopentanoate (R05069, EC 1.1.1.86). Catalysed by ketol-acid reductoisomerase: ilvC (TCT1_34200).
(4) (R)-3-Hydroxy-3-methyl-2-oxopentanoate <=> (R)-2,3-Dihydroxy-3-methylpentanoate. (R)-2,3-Dihydroxy-3-methylpentanoate + NADP+ <=> (R)-3-Hydroxy-3-methyl-2-oxopentanoate + NADPH + H+ (R05068, EC 1.1.1.86). Catalysed by ketol-acid reductoisomerase: ilvC.
(5) (R)-2,3-Dihydroxy-3-methylpentanoate => (S)-3-Methyl-2-oxopentanoic acid. Reaction R05070.
(6) (S)-3-Methyl-2-oxopentanoic acid => L-Isoleucine. Reaction R02199.

[Further reactions]
  Pyruvate => (S)-2-Acetolactate. (S)-2-Acetolactate + CO2 <=> 2 Pyruvate (R00226, EC 2.2.1.6). Catalysed by acetolactate synthase I/III small subunit: ilvN.
  (S)-2-Acetolactate <=> 3-Hydroxy-3-methyl-2-oxobutanoic acid (R05071, EC 1.1.1.86). Catalysed by ketol-acid reductoisomerase: ilvC.
  3-Hydroxy-3-methyl-2-oxobutanoic acid <=> (R)-2,3-Dihydroxy-3-methylbutanoate. (R)-2,3-Dihydroxy-3-methylbutanoate + NADP+ <=> 3-Hydroxy-3-methyl-2-oxobutanoic acid + NADPH + H+ (R04440, EC 1.1.1.86). Catalysed by ketol-acid reductoisomerase: ilvC.
  D-erythro-3-Methylmalate => 2-Oxobutanoate. 2-Oxobutanoate + CO2 + NADH + H+ <=> D-erythro-3-Methylmalate + NAD+ (R00994, EC 1.1.1.85). Catalysed by 3-isopropylmalate dehydrogenase: leuB (TCT1_28770).
  (2R,3S)-3-Isopropylmalate <=> (2S)-2-Isopropyl-3-oxosuccinate. (2R,3S)-3-Isopropylmalate + NAD+ <=> (2S)-2-Isopropyl-3-oxosuccinate + NADH + H+ (R04426, EC 1.1.1.85). Catalysed by 3-isopropylmalate dehydrogenase: leuB.
  3-Methyl-2-oxobutanoic acid <=> L-Valine. L-Valine + Pyruvate <=> 3-Methyl-2-oxobutanoic acid + L-Alanine (R01215, EC 2.6.1.66). Catalysed by alanine-synthesizing transaminase: alaA (TCT1_24920).

[Modules complete in this genome]
  Isoleucine biosynthesis, threonine => 2-oxobutanoate => isoleucine (M00570)
